Pyrimidine metabolism in Nocardia farcinica NCTC11134
Subsystem of EMBL GEMs Nocardia farcinica NCTC11134, a genome-scale metabolic model of Nocardia farcinica NCTC11134. It holds 4 reactions and 4 genes.
The model file names no subsystems; reactions are grouped by the subsystem or pathway that their identifiers have in BiGG, VMH, KEGG or MetaCyc, so a group may be only a fragment of its pathway.

1. DCMP deaminase, EC 3.5.4.12
   DCMP + H+ + H2O ⇌ DUMP + Ammonium  (cytosol)
   Genes: WP_041561040.1 or WP_076574150.1

2. DCTP deaminase, EC 3.5.4.13
   CTP + H+ + H2O → Ammonium + UTP  (cytosol)
   Genes: WP_011211963.1

3. ITP:cytidine 5'-phosphotransferase, EC 2.7.1.48
   Cytidine + ITP → CMP + H+ + IDP  (cytosol)
   Genes: WP_062954201.1

4. Uridine kinase (ITP:Uridine), EC 2.7.1.48
   ITP + Uridine → H+ + IDP + UMP  (cytosol)
   Genes: WP_062954201.1

Genes: WP_041561040.1, WP_076574150.1, WP_011211963.1, WP_062954201.1